Metabolism of xenobiotics by cytochrome P450 - Culicoides brevitarsis
KEGG pathway cbri00980
Organism: Culicoides brevitarsis (Eukaryotes > Animals > Insects > Diptera)
Derived from the reference map by orthology, which does not show that the pathway is active here.
Class: Metabolism > Xenobiotics biodegradation and metabolism

## Reactions
  (1R,2S)-Naphthalene 1,2-oxide => (1R)-Hydroxy-(2R)-glutathionyl-1,2-dihydronaphthalene. (1R,2S)-Naphthalene 1,2-oxide + Glutathione <=> (1R)-Hydroxy-(2R)-glutathionyl-1,2-dihydronaphthalene (R07002, EC 2.5.1.18). Catalysed by glutathione S-transferase: 134827243, 134827912, 134828018, 134828774, GstD11 (134829103), 134830053, 134830611, 134831217, 134831611, 134831732, 134832301, 134832302, 134832787, 134832792, 134832793, 134833116, 134833977, 134834019, 134834924, 134836608, 134837278, 134837586, 134837875, 134837878, 134837879, 134838113; prostaglandin-H2 D-isomerase / glutathione transferase: GstS1 (134827312).
  1,2-Dihydronaphthalene-1,2-diol => Naphthalene-1,2-diol. 1,2-Dihydronaphthalene-1,2-diol + NADP+ <=> Naphthalene-1,2-diol + NADPH + H+ (R07015, EC 1.3.1.20). Catalysed by dihydrodiol dehydrogenase / D-xylose 1-dehydrogenase (NADP): 134828517, 134829886.
  (1S,2R)-Naphthalene 1,2-oxide => (1R)-Glutathionyl-(2R)-hydroxy-1,2-dihydronaphthalene. (1S,2R)-Naphthalene 1,2-oxide + Glutathione <=> (1R)-Glutathionyl-(2R)-hydroxy-1,2-dihydronaphthalene (R07003, EC 2.5.1.18). Catalysed by glutathione S-transferase: 134827243, 134827912, 134828018, 134828774, GstD11, 134830053, 134830611, 134831217, 134831611, 134831732, 134832301, 134832302, 134832787, 134832792, 134832793, 134833116, 134833977, 134834019, 134834924, 134836608, 134837278, 134837586, 134837875, 134837878, 134837879, 134838113; prostaglandin-H2 D-isomerase / glutathione transferase: GstS1.
  (1S,2R)-Naphthalene 1,2-oxide => (1S)-Hydroxy-(2S)-glutathionyl-1,2-dihydronaphthalene. (1S,2R)-Naphthalene 1,2-oxide + Glutathione <=> (1S)-Hydroxy-(2S)-glutathionyl-1,2-dihydronaphthalene (R07004, EC 2.5.1.18). Catalysed by glutathione S-transferase: 134827243, 134827912, 134828018, 134828774, GstD11, 134830053, 134830611, 134831217, 134831611, 134831732, 134832301, 134832302, 134832787, 134832792, 134832793, 134833116, 134833977, 134834019, 134834924, 134836608, 134837278, 134837586, 134837875, 134837878, 134837879, 134838113; prostaglandin-H2 D-isomerase / glutathione transferase: GstS1.
  1-Nitronaphthalene-7,8-oxide => 1-Nitro-7-hydroxy-8-glutathionyl-7,8-dihydronaphthalene. 1-Nitronaphthalene-7,8-oxide + Glutathione <=> 1-Nitro-7-hydroxy-8-glutathionyl-7,8-dihydronaphthalene (R07023, EC 2.5.1.18). Catalysed by glutathione S-transferase: 134827243, 134827912, 134828018, 134828774, GstD11, 134830053, 134830611, 134831217, 134831611, 134831732, 134832301, 134832302, 134832787, 134832792, 134832793, 134833116, 134833977, 134834019, 134834924, 134836608, 134837278, 134837586, 134837875, 134837878, 134837879, 134838113; prostaglandin-H2 D-isomerase / glutathione transferase: GstS1.
  1-Nitronaphthalene-7,8-oxide => 1-Nitro-7-glutathionyl-8-hydroxy-7,8-dihydronaphthalene. 1-Nitronaphthalene-7,8-oxide + Glutathione <=> 1-Nitro-7-glutathionyl-8-hydroxy-7,8-dihydronaphthalene (R07024, EC 2.5.1.18). Catalysed by glutathione S-transferase: 134827243, 134827912, 134828018, 134828774, GstD11, 134830053, 134830611, 134831217, 134831611, 134831732, 134832301, 134832302, 134832787, 134832792, 134832793, 134833116, 134833977, 134834019, 134834924, 134836608, 134837278, 134837586, 134837875, 134837878, 134837879, 134838113; prostaglandin-H2 D-isomerase / glutathione transferase: GstS1.
  1-Nitronaphthalene-5,6-oxide => 1-Nitro-5-hydroxy-6-glutathionyl-5,6-dihydronaphthalene. 1-Nitronaphthalene-5,6-oxide + Glutathione <=> 1-Nitro-5-hydroxy-6-glutathionyl-5,6-dihydronaphthalene (R07025, EC 2.5.1.18). Catalysed by glutathione S-transferase: 134827243, 134827912, 134828018, 134828774, GstD11, 134830053, 134830611, 134831217, 134831611, 134831732, 134832301, 134832302, 134832787, 134832792, 134832793, 134833116, 134833977, 134834019, 134834924, 134836608, 134837278, 134837586, 134837875, 134837878, 134837879, 134838113; prostaglandin-H2 D-isomerase / glutathione transferase: GstS1.
  1-Nitronaphthalene-5,6-oxide => 1-Nitro-5-glutathionyl-6-hydroxy-5,6-dihydronaphthalene. 1-Nitronaphthalene-5,6-oxide + Glutathione <=> 1-Nitro-5-glutathionyl-6-hydroxy-5,6-dihydronaphthalene (R07026, EC 2.5.1.18). Catalysed by glutathione S-transferase: 134827243, 134827912, 134828018, 134828774, GstD11, 134830053, 134830611, 134831217, 134831611, 134831732, 134832301, 134832302, 134832787, 134832792, 134832793, 134833116, 134833977, 134834019, 134834924, 134836608, 134837278, 134837586, 134837875, 134837878, 134837879, 134838113; prostaglandin-H2 D-isomerase / glutathione transferase: GstS1.
  Bromobenzene-3,4-oxide => 3,4-Dihydro-3-hydroxy-4-S-glutathionyl bromobenzene. Bromobenzene-3,4-oxide + Glutathione <=> 3,4-Dihydro-3-hydroxy-4-S-glutathionyl bromobenzene (R07069, EC 2.5.1.18). Catalysed by glutathione S-transferase: 134827243, 134827912, 134828018, 134828774, GstD11, 134830053, 134830611, 134831217, 134831611, 134831732, 134832301, 134832302, 134832787, 134832792, 134832793, 134833116, 134833977, 134834019, 134834924, 134836608, 134837278, 134837586, 134837875, 134837878, 134837879, 134838113; prostaglandin-H2 D-isomerase / glutathione transferase: GstS1.
  Bromobenzene-2,3-oxide => 2,3-Dihydro-2-S-glutathionyl-3-hydroxy bromobenzene. Bromobenzene-2,3-oxide + Glutathione <=> 2,3-Dihydro-2-S-glutathionyl-3-hydroxy bromobenzene (R07070, EC 2.5.1.18). Catalysed by glutathione S-transferase: 134827243, 134827912, 134828018, 134828774, GstD11, 134830053, 134830611, 134831217, 134831611, 134831732, 134832301, 134832302, 134832787, 134832792, 134832793, 134833116, 134833977, 134834019, 134834924, 134836608, 134837278, 134837586, 134837875, 134837878, 134837879, 134838113; prostaglandin-H2 D-isomerase / glutathione transferase: GstS1.
  Benzo[a]pyrene-7,8-dihydrodiol => 7,8-Dihydro-7-hydroxy-8-S-glutathionyl-benzo[a]pyrene. Benzo[a]pyrene-7,8-dihydrodiol + Glutathione <=> 7,8-Dihydro-7-hydroxy-8-S-glutathionyl-benzo[a]pyrene + H2O (R07084, EC 2.5.1.18). Catalysed by glutathione S-transferase: 134827243, 134827912, 134828018, 134828774, GstD11, 134830053, 134830611, 134831217, 134831611, 134831732, 134832301, 134832302, 134832787, 134832792, 134832793, 134833116, 134833977, 134834019, 134834924, 134836608, 134837278, 134837586, 134837875, 134837878, 134837879, 134838113; prostaglandin-H2 D-isomerase / glutathione transferase: GstS1.
  Benzo[a]pyrene-4,5-oxide => 4,5-Dihydro-4-hydroxy-5-S-glutathionyl-benzo[a]pyrene. Benzo[a]pyrene-4,5-oxide + Glutathione <=> 4,5-Dihydro-4-hydroxy-5-S-glutathionyl-benzo[a]pyrene (R07083, EC 2.5.1.18). Catalysed by glutathione S-transferase: 134827243, 134827912, 134828018, 134828774, GstD11, 134830053, 134830611, 134831217, 134831611, 134831732, 134832301, 134832302, 134832787, 134832792, 134832793, 134833116, 134833977, 134834019, 134834924, 134836608, 134837278, 134837586, 134837875, 134837878, 134837879, 134838113; prostaglandin-H2 D-isomerase / glutathione transferase: GstS1.
  2,2-Dichloroacetaldehyde => S-(2,2-Dichloro-1-hydroxy)ethyl glutathione. 2,2-Dichloroacetaldehyde + Glutathione <=> S-(2,2-Dichloro-1-hydroxy)ethyl glutathione (R07091, EC 2.5.1.18). Catalysed by glutathione S-transferase: 134827243, 134827912, 134828018, 134828774, GstD11, 134830053, 134830611, 134831217, 134831611, 134831732, 134832301, 134832302, 134832787, 134832792, 134832793, 134833116, 134833977, 134834019, 134834924, 134836608, 134837278, 134837586, 134837875, 134837878, 134837879, 134838113; prostaglandin-H2 D-isomerase / glutathione transferase: GstS1.
  1,1-Dichloroethylene epoxide => 2-(S-Glutathionyl)acetyl chloride. 1,1-Dichloroethylene epoxide + Glutathione <=> 2-(S-Glutathionyl)acetyl chloride + Hydrochloric acid (R07092, EC 2.5.1.18). Catalysed by glutathione S-transferase: 134827243, 134827912, 134828018, 134828774, GstD11, 134830053, 134830611, 134831217, 134831611, 134831732, 134832301, 134832302, 134832787, 134832792, 134832793, 134833116, 134833977, 134834019, 134834924, 134836608, 134837278, 134837586, 134837875, 134837878, 134837879, 134838113; prostaglandin-H2 D-isomerase / glutathione transferase: GstS1.
  2-(S-Glutathionyl)acetyl chloride => 2-(S-Glutathionyl)acetyl glutathione. 2-(S-Glutathionyl)acetyl chloride + Glutathione <=> 2-(S-Glutathionyl)acetyl glutathione + Hydrochloric acid (R07094, EC 2.5.1.18). Catalysed by glutathione S-transferase: 134827243, 134827912, 134828018, 134828774, GstD11, 134830053, 134830611, 134831217, 134831611, 134831732, 134832301, 134832302, 134832787, 134832792, 134832793, 134833116, 134833977, 134834019, 134834924, 134836608, 134837278, 134837586, 134837875, 134837878, 134837879, 134838113; prostaglandin-H2 D-isomerase / glutathione transferase: GstS1.
  Chloroacetyl chloride => S-(2-Chloroacetyl)glutathione. Chloroacetyl chloride + Glutathione <=> S-(2-Chloroacetyl)glutathione + Hydrochloric acid (R07093, EC 2.5.1.18). Catalysed by glutathione S-transferase: 134827243, 134827912, 134828018, 134828774, GstD11, 134830053, 134830611, 134831217, 134831611, 134831732, 134832301, 134832302, 134832787, 134832792, 134832793, 134833116, 134833977, 134834019, 134834924, 134836608, 134837278, 134837586, 134837875, 134837878, 134837879, 134838113; prostaglandin-H2 D-isomerase / glutathione transferase: GstS1.
  Chloral hydrate => Trichloroacetate. Chloral hydrate + NAD+ <=> Trichloroacetate + NADH + H+ (R07104, EC 1.2.1.5). Catalysed by aldehyde dehydrogenase (NAD(P)+): Aldh-III (134834016), 134834159.
  Chloral hydrate => Trichloroethanol. Chloral hydrate + NADH + H+ <=> Trichloroethanol + NAD+ + H2O (R07105, EC 1.1.1.1). Catalysed by S-(hydroxymethyl)glutathione dehydrogenase / alcohol dehydrogenase: Fdh (134828017).
  Trichloroethanol <=> Trichloroethanol glucuronide. Trichloroethanol + UDP-glucuronate <=> Trichloroethanol glucuronide + UDP (R07106, EC 2.4.1.17). Catalysed by glucuronosyltransferase: 134827485, 134828788, 134829279, 134829696, 134830790, 134830972, 134831265, 134831525, 134833346, 134833355, 134833794, 134834051, 134834291, 134834311, 134834491, 134834859, 134835158, 134835159, 134835160, 134835955, 134836140.
  Trichloroethene => S-(1,2-Dichlorovinyl)glutathione. Trichloroethene + Glutathione <=> S-(1,2-Dichlorovinyl)glutathione + Hydrochloric acid (R07100, EC 2.5.1.18). Catalysed by glutathione S-transferase: 134827243, 134827912, 134828018, 134828774, GstD11, 134830053, 134830611, 134831217, 134831611, 134831732, 134832301, 134832302, 134832787, 134832792, 134832793, 134833116, 134833977, 134834019, 134834924, 134836608, 134837278, 134837586, 134837875, 134837878, 134837879, 134838113; prostaglandin-H2 D-isomerase / glutathione transferase: GstS1.
  2-Bromoacetaldehyde => S-(Formylmethyl)glutathione. 2-Bromoacetaldehyde + Glutathione <=> S-(Formylmethyl)glutathione + Hydrobromic acid (R07116, EC 2.5.1.18). Catalysed by glutathione S-transferase: 134827243, 134827912, 134828018, 134828774, GstD11, 134830053, 134830611, 134831217, 134831611, 134831732, 134832301, 134832302, 134832787, 134832792, 134832793, 134833116, 134833977, 134834019, 134834924, 134836608, 134837278, 134837586, 134837875, 134837878, 134837879, 134838113; prostaglandin-H2 D-isomerase / glutathione transferase: GstS1.
  1,2-Dibromoethane => Glutathione episulfonium ion. 1,2-Dibromoethane + Glutathione + H+ <=> Glutathione episulfonium ion + 2 Hydrobromic acid (R07113, EC 2.5.1.18). Catalysed by glutathione S-transferase: 134827243, 134827912, 134828018, 134828774, GstD11, 134830053, 134830611, 134831217, 134831611, 134831732, 134832301, 134832302, 134832787, 134832792, 134832793, 134833116, 134833977, 134834019, 134834924, 134836608, 134837278, 134837586, 134837875, 134837878, 134837879, 134838113; prostaglandin-H2 D-isomerase / glutathione transferase: GstS1.
  Aflatoxin B1-exo-8,9-epoxide => Aflatoxin B1exo-8,9-epoxide-GSH. Aflatoxin B1-exo-8,9-epoxide + Glutathione <=> Aflatoxin B1exo-8,9-epoxide-GSH (R09409, EC 2.5.1.18). Catalysed by glutathione S-transferase: 134827243, 134827912, 134828018, 134828774, GstD11, 134830053, 134830611, 134831217, 134831611, 134831732, 134832301, 134832302, 134832787, 134832792, 134832793, 134833116, 134833977, 134834019, 134834924, 134836608, 134837278, 134837586, 134837875, 134837878, 134837879, 134838113; prostaglandin-H2 D-isomerase / glutathione transferase: GstS1.
  Links 4-(Methylnitrosamino)-1-(3-pyridyl)-1-butanol and 4-(Methylnitrosamino)-1-(3-pyridyl)-1-butanol glucuronide. 4-(Methylnitrosamino)-1-(3-pyridyl)-1-butanol + UDP-glucuronate <=> 4-(Methylnitrosamino)-1-(3-pyridyl)-1-butanol glucuronide + UDP (R09426, EC 2.4.1.17). Catalysed by glucuronosyltransferase: 134827485, 134828788, 134829279, 134829696, 134830790, 134830972, 134831265, 134831525, 134833346, 134833355, 134833794, 134834051, 134834291, 134834311, 134834491, 134834859, 134835158, 134835159, 134835160, 134835955, 134836140.
  Links 4-(Methylnitrosamino)-1-(3-pyridyl)-1-butanol and NNAL-N-glucuronide. 4-(Methylnitrosamino)-1-(3-pyridyl)-1-butanol + UDP-glucuronate <=> NNAL-N-glucuronide + UDP (R09427, EC 2.4.1.17). Catalysed by glucuronosyltransferase: 134827485, 134828788, 134829279, 134829696, 134830790, 134830972, 134831265, 134831525, 134833346, 134833355, 134833794, 134834051, 134834291, 134834311, 134834491, 134834859, 134835158, 134835159, 134835160, 134835955, 134836140.

## Other genes on the map
  134835161
